Protein modification > glycosylation > N-linked glycosylation > dolichol-phosphate-linked oligosaccharide precursor assembly > alpha-1,3-glucosyltransferase (ALG6)
Calamus simplicifolius, MapMan bin assignment (PLAZA 5.0)

Identifier: 18.1.1.4.9
Parent bin: Protein modification > glycosylation > N-linked glycosylation > dolichol-phosphate-linked oligosaccharide precursor assembly

Genes assigned to this bin (1):
- CALSI_Maker00016686
